A KEGG organism pathway
Organism: Neisseria canis (Prokaryotes > Bacteria > Betaproteobacteria > Neisseria)
Projected from a reference pathway through KEGG orthologs, so not all of it need apply to this organism.

Reaction sequence 1:
1) L-Serine <=> O-Acetyl-L-serine. L-Serine + Acetyl-CoA <=> O-Acetyl-L-serine + CoA (R00586, EC 2.3.1.30). Catalysed by serine O-acetyltransferase: cysE_1 (NCTC10296_02061), cysE_2 (NCTC10296_02402).
2) O-Acetyl-L-serine + Hydrogen sulfide => L-Cysteine. O-Acetyl-L-serine + Hydrogen sulfide <=> L-Cysteine + Acetate (R00897, EC 2.5.1.47). Catalysed by cysteine synthase: cysK (NCTC10296_01459).

Reaction sequence 2 (genes listed for only part of it):
1) L-Aspartate => 4-Phospho-L-aspartate. ATP + L-Aspartate <=> ADP + 4-Phospho-L-aspartate (R00480, EC 2.7.2.4). Catalysed by aspartate kinase: lysC (NCTC10296_01441).
2) 4-Phospho-L-aspartate => L-Aspartate 4-semialdehyde. L-Aspartate 4-semialdehyde + Orthophosphate + NADP+ <=> 4-Phospho-L-aspartate + NADPH + H+ (R02291, EC 1.2.1.11). Catalysed by aspartate-semialdehyde dehydrogenase: asd (NCTC10296_00191).
3) L-Aspartate 4-semialdehyde <=> L-Homoserine. L-Homoserine + NAD+ <=> L-Aspartate 4-semialdehyde + NADH + H+ (R01773, EC 1.1.1.3). Catalysed by homoserine dehydrogenase: hom (NCTC10296_01237). Alternatively: L-Homoserine + NADP+ <=> L-Aspartate 4-semialdehyde + NADPH + H+ (R01775, EC 1.1.1.3). Catalysed by homoserine dehydrogenase: hom.
4) L-Homoserine <=> O-Succinyl-L-homoserine. Succinyl-CoA + L-Homoserine <=> CoA + O-Succinyl-L-homoserine (R01777, EC 2.3.1.46). Catalysed by homoserine O-acetyltransferase/O-succinyltransferase: metX (NCTC10296_01899).
5) O-Succinyl-L-homoserine => L-Cystathionine. Reaction R03260. No gene is listed for this step.
6) From the product of step 3: L-Homoserine => O-Phospho-L-homoserine. Reaction R01771. No gene is listed for this step.
7) O-Phospho-L-homoserine => L-Cystathionine. Reaction R13363. No gene is listed for this step.
8) L-Cystathionine => L-Homocysteine. Reaction R01286. No gene is listed for this step.
9) L-Homocysteine => L-Methionine. 5-Methyltetrahydropteroyltri-L-glutamate + L-Homocysteine <=> Tetrahydropteroyltri-L-glutamate + L-Methionine (R04405, EC 2.1.1.14). Catalysed by 5-methyltetrahydropteroyltriglutamate--homocysteine methyltransferase: metE (NCTC10296_00375).

Reaction sequence 3 (genes listed for only part of it):
1) L-Methionine => S-Adenosyl-L-methionine. Orthophosphate + Diphosphate + S-Adenosyl-L-methionine <=> ATP + L-Methionine + H2O (R00177, EC 2.5.1.6). Catalysed by S-adenosylmethionine synthetase: metK (NCTC10296_00121).
2) S-Adenosyl-L-methionine => S-Adenosyl-L-homocysteine. Reaction R10404. No gene is listed for this step.
3) S-Adenosyl-L-homocysteine => S-Ribosyl-L-homocysteine. S-Adenosyl-L-homocysteine + H2O <=> S-Ribosyl-L-homocysteine + Adenine (R00194, EC 3.2.2.9). Catalysed by adenosylhomocysteine nucleosidase: mtnN (NCTC10296_01639).
4) S-Ribosyl-L-homocysteine => L-Homocysteine. S-Ribosyl-L-homocysteine <=> (S)-4,5-Dihydroxypentane-2,3-dione + L-Homocysteine (R01291, EC 4.4.1.21). Catalysed by S-ribosylhomocysteine lyase: luxS (NCTC10296_01015).
5) L-Homocysteine => L-Cystathionine. Reaction R10305. No gene is listed for this step.
6) L-Cystathionine <=> L-Cysteine. Reaction R01001. No gene is listed for this step.

Further reactions:
- S-Adenosyl-L-methionine => S-Adenosylmethioninamine. S-Adenosyl-L-methionine + H+ <=> S-Adenosylmethioninamine + CO2 (R00178, EC 4.1.1.50). Catalysed by S-adenosylmethionine decarboxylase: speH (NCTC10296_00440).
- S-Adenosylmethioninamine => 5'-Methylthioadenosine. S-Adenosylmethioninamine + Putrescine <=> 5'-Methylthioadenosine + Spermidine (R01920, EC 2.5.1.16). Catalysed by spermidine synthase: speE_1 (NCTC10296_00444), speE_2 (NCTC10296_01266).
- 5'-Methylthioadenosine => 5-Methylthio-D-ribose. 5'-Methylthioadenosine + H2O <=> Adenine + 5-Methylthio-D-ribose (R01401, EC 3.2.2.9). Catalysed by adenosylhomocysteine nucleosidase: mtnN.
- 5'-Methylthioadenosine => S-Methyl-5-thio-D-ribose 1-phosphate. 5'-Methylthioadenosine + Orthophosphate <=> Adenine + S-Methyl-5-thio-D-ribose 1-phosphate (R01402, EC 2.4.2.28). Catalysed by purine-nucleoside/S-methyl-5'-thioadenosine phosphorylase / adenosine deaminase: yfiH (NCTC10296_02401).
- 4-Methylthio-2-oxobutanoic acid => L-Methionine. 4-Methylthio-2-oxobutanoic acid + L-Glutamate <=> L-Methionine + 2-Oxoglutarate (R07396, EC 2.6.1.57). Catalysed by aromatic-amino-acid transaminase: tyrB (NCTC10296_01226).
- Methanethiol => L-Methionine. O-Acetyl-L-homoserine + Methanethiol <=> L-Methionine + Acetate (R00651, EC 2.5.1.49). Catalysed by O-acetylhomoserine (thiol)-lyase: mdeA (NCTC10296_00645).
- 5'-S-Methyl-5'-thioinosine => S-Methyl-5-thio-D-ribose 1-phosphate. 5'-S-Methyl-5'-thioinosine + Orthophosphate <=> Hypoxanthine + S-Methyl-5-thio-D-ribose 1-phosphate (R09668, EC 2.4.2.44). Catalysed by 5'-methylthioinosine phosphorylase: NCTC10296_01113.
- L-Homoserine => O-Acetyl-L-homoserine. Acetyl-CoA + L-Homoserine <=> CoA + O-Acetyl-L-homoserine (R01776, EC 2.3.1.31). Catalysed by homoserine O-acetyltransferase/O-succinyltransferase: metX.
- O-Acetyl-L-homoserine => L-Homocysteine. O-Acetyl-L-homoserine + Hydrogen sulfide <=> L-Homocysteine + Acetate (R01287, EC 2.5.1.49). Catalysed by O-acetylhomoserine (thiol)-lyase: mdeA.
- O-Acetyl-L-homoserine => L-Homocysteine. O-Acetyl-L-homoserine + Thiosulfate + Thioredoxin + H+ <=> L-Homocysteine + Sulfite + Thioredoxin disulfide + Acetate (R02026). Catalysed by O-acetylhomoserine (thiol)-lyase: mdeA.
- 2-Oxobutanoate <=> (S)-2-Aminobutanoate. (S)-2-Aminobutanoate + 2-Oxoglutarate <=> 2-Oxobutanoate + L-Glutamate (R10991, EC 2.6.1.42). Catalysed by branched-chain amino acid aminotransferase: ilvE (NCTC10296_01089).
- (S)-2-Aminobutanoate => gamma-L-Glutamyl-L-2-aminobutyrate. ATP + L-Glutamate + (S)-2-Aminobutanoate <=> ADP + Orthophosphate + gamma-L-Glutamyl-L-2-aminobutyrate (R10993, EC 6.3.2.2). Catalysed by glutamate---cysteine ligase: NCTC10296_01717.
- gamma-L-Glutamyl-L-2-aminobutyrate => Ophthalmate. ATP + gamma-L-Glutamyl-L-2-aminobutyrate + Glycine <=> ADP + Orthophosphate + Ophthalmate (R10994, EC 6.3.2.3). Catalysed by glutathione synthase: gshB (NCTC10296_01514).
- O-Succinyl-L-homoserine => L-Homocysteine. O-Succinyl-L-homoserine + Hydrogen sulfide <=> L-Homocysteine + Succinate (R01288, EC 2.5.1.-). Catalysed by O-succinylhomoserine sulfhydrylase: metZ (NCTC10296_01924).
- 3-Sulfino-L-alanine => 3-Sulfinylpyruvate. 3-Sulfino-L-alanine + 2-Oxoglutarate <=> 3-Sulfinylpyruvate + L-Glutamate (R02619, EC 2.6.1.1). Catalysed by aspartate aminotransferase: aspC (NCTC10296_02106).
- Mercaptopyruvate => 3-Mercaptolactate. 3-Mercaptolactate + NAD+ <=> Mercaptopyruvate + NADH + H+ (R03104, EC 1.1.1.27). Catalysed by L-lactate dehydrogenase: ldhA (NCTC10296_00372).
- L-Cysteine <=> Mercaptopyruvate. L-Cysteine + 2-Oxoglutarate <=> Mercaptopyruvate + Glutamate (R00896, EC 2.6.1.1). Catalysed by aspartate aminotransferase: aspC.
- L-Cysteate <=> 3-Sulfopyruvate. L-Cysteate + 2-Oxoglutarate <=> 3-Sulfopyruvate + L-Glutamate (R02433, EC 2.6.1.1). Catalysed by aspartate aminotransferase: aspC.
- L-Cysteine <=> D-Cysteine (R00903, EC 5.1.1.10). Catalysed by amino-acid racemase: ygeA (NCTC10296_00335).
- O-Phospho-L-serine <=> 3-Phosphonooxypyruvate. O-Phospho-L-serine + 2-Oxoglutarate <=> 3-Phosphonooxypyruvate + L-Glutamate (R04173, EC 2.6.1.52). Catalysed by phosphoserine aminotransferase: serC (NCTC10296_01340).
- O-Phospho-L-serine => L-Cysteine. O-Phospho-L-serine + Hydrogen sulfide <=> L-Cysteine + Orthophosphate (R07274, EC 2.5.1.47). Catalysed by cysteine synthase: cysK.
- L-Methionine S-oxide => L-Methionine. L-Methionine + Thioredoxin disulfide + H2O <=> L-Methionine S-oxide + Thioredoxin (R02025, EC 1.8.4.14). Catalysed by L-methionine (R)-S-oxide reductase: msrC (NCTC10296_01154).
- (2R)-3-Sulfolactate <=> 3-Sulfopyruvate. (2R)-3-Sulfolactate + NAD+ <=> 3-Sulfopyruvate + NADH + H+ (R07136, EC 1.1.1.37). Catalysed by malate dehydrogenase: mdh (NCTC10296_02238).

This pathway is Cysteine and methionine metabolism - Neisseria canis.
KEGG pathway nci00270
Class: Metabolism > Amino acid metabolism

Cysteine and methionine are sulfur-containing amino acids. Cysteine is synthesized from serine through different pathways in different organism groups. In bacteria and plants, cysteine is converted from serine (via acetylserine) by transfer of hydrogen sulfide. In animals, methionine-derived homocysteine is used as sulfur source and its condensation product with serine (cystathionine) is converted to cysteine. Cysteine is metabolized to pyruvate in multiple routes. Methionine is an essential amino acid, which animals cannot synthesize. In bacteria and plants, methionine is synthesized from aspartate. S-Adenosylmethionine (SAM), synthesized from methionine and ATP, is a methyl group donor in many important transfer reactions including DNA methylation for regulation of gene expression. SAM may also be used to regenerate methionine in the methionine salvage pathway.

Modules complete in this genome:
- Cysteine biosynthesis, serine => cysteine (M00021)
